Pathway: Phenylalanine, tyrosine and tryptophan biosynthesis - Sulfurisphaera tokodaii
KEGG pathway sto00400
Organism: Sulfurisphaera tokodaii (Prokaryotes > Archaea > Thermoproteota > Sulfurisphaera)
Derived from the reference map by orthology, which does not show that the pathway is active here.
Class: Metabolism > Amino acid metabolism

Shikimate pathway, phosphoenolpyruvate + erythrose-4P => chorismate (module M00022, complete in this genome)
Step 1: Phosphoenolpyruvate + D-Erythrose 4-phosphate => 2-Dehydro-3-deoxy-D-arabino-heptonate 7-phosphate. Phosphoenolpyruvate + D-Erythrose 4-phosphate + H2O <=> 2-Dehydro-3-deoxy-D-arabino-heptonate 7-phosphate + Orthophosphate (R01826, EC 2.5.1.54). Catalysed by 3-deoxy-7-phosphoheptulonate synthase: aroG (STK_22710).
Step 2: 2-Dehydro-3-deoxy-D-arabino-heptonate 7-phosphate => 3-Dehydroquinate. 2-Dehydro-3-deoxy-D-arabino-heptonate 7-phosphate <=> 3-Dehydroquinate + Orthophosphate (R03083, EC 4.2.3.4). Catalysed by 3-dehydroquinate synthase: aroB (STK_22720).
Step 3: 3-Dehydroquinate <=> 3-Dehydroshikimate. 3-Dehydroquinate <=> 3-Dehydroshikimate + H2O (R03084, EC 4.2.1.10). Catalysed by 3-dehydroquinate dehydratase I: aroD (STK_22780).
Step 4: 3-Dehydroshikimate <=> Shikimate. Shikimate + NADP+ <=> 3-Dehydroshikimate + NADPH + H+ (R02413, EC 1.1.1.25). Catalysed by shikimate dehydrogenase: aroE (STK_22730).
Step 5: Shikimate => Shikimate 3-phosphate. ATP + Shikimate <=> ADP + Shikimate 3-phosphate (R02412, EC 2.7.1.71). Catalysed by shikimate kinase: aroK (STK_22760).
Step 6: Shikimate 3-phosphate <=> 5-O-(1-Carboxyvinyl)-3-phosphoshikimate. Phosphoenolpyruvate + Shikimate 3-phosphate <=> Orthophosphate + 5-O-(1-Carboxyvinyl)-3-phosphoshikimate (R03460, EC 2.5.1.19). Catalysed by 3-phosphoshikimate 1-carboxyvinyltransferase: aroA (STK_22770).
Step 7: 5-O-(1-Carboxyvinyl)-3-phosphoshikimate => Chorismate. 5-O-(1-Carboxyvinyl)-3-phosphoshikimate <=> Chorismate + Orthophosphate (R01714, EC 4.2.3.5). Catalysed by chorismate synthase: aroC (STK_22740).

Tryptophan biosynthesis, chorismate => tryptophan (module M00023, complete in this genome)
Step 1: Chorismate => Anthranilate. Chorismate + Ammonia <=> Anthranilate + Pyruvate + H2O (R00985, EC 4.1.3.27). Catalysed by anthranilate synthase component I: trpE (STK_12290); anthranilate synthase component II: trpG (STK_12280). Alternatively: Chorismate + L-Glutamine <=> Anthranilate + Pyruvate + L-Glutamate (R00986, EC 4.1.3.27). Catalysed by anthranilate synthase component I: trpE; anthranilate synthase component II: trpG.
Step 2: Anthranilate <=> N-(5-Phospho-D-ribosyl)anthranilate. N-(5-Phospho-D-ribosyl)anthranilate + Diphosphate <=> Anthranilate + 5-Phospho-alpha-D-ribose 1-diphosphate (R01073, EC 2.4.2.18). Catalysed by anthranilate phosphoribosyltransferase: trpD (STK_12310).
Step 3: N-(5-Phospho-D-ribosyl)anthranilate <=> 1-(2-Carboxyphenylamino)-1-deoxy-D-ribulose 5-phosphate (R03509, EC 5.3.1.24). Catalysed by phosphoribosylanthranilate isomerase: trpF (STK_12300).
Step 4: 1-(2-Carboxyphenylamino)-1-deoxy-D-ribulose 5-phosphate <=> Indoleglycerol phosphate. 1-(2-Carboxyphenylamino)-1-deoxy-D-ribulose 5-phosphate <=> Indoleglycerol phosphate + CO2 + H2O (R03508, EC 4.1.1.48). Catalysed by indole-3-glycerol phosphate synthase: trpC (STK_12260).
Step 5: Indoleglycerol phosphate <=> L-Tryptophan. L-Serine + Indoleglycerol phosphate <=> L-Tryptophan + D-Glyceraldehyde 3-phosphate + H2O (R02722, EC 4.2.1.20). Catalysed by tryptophan synthase alpha chain: trpA (STK_12320); tryptophan synthase beta chain: trpB (STK_12330), trpB (STK_15670).

Phenylalanine biosynthesis, chorismate => phenylpyruvate => phenylalanine (module M00024, partly present)
Step 1: Chorismate <=> Prephenate (R01715, EC 5.4.99.5). Catalysed by chorismate mutase / prephenate dehydrogenase: tyrA (STK_22700).
Step 2: Prephenate => Phenylpyruvate. Prephenate <=> Phenylpyruvate + H2O + CO2 (R01373, EC 4.2.1.51). Catalysed by prephenate dehydratase: STK_02940.
Step 3: Phenylpyruvate <=> L-Phenylalanine. L-Phenylalanine + 2-Oxoglutarate <=> Phenylpyruvate + L-Glutamate (R00694, EC 2.6.1.1, 2.6.1.9). Catalysed by aspartate aminotransferase: aspC (STK_12250); histidinol-phosphate aminotransferase: hisC (STK_14580).

Tyrosine biosynthesis, chorismate => HPP => tyrosine (module M00025, partly present)
Step 1: Chorismate <=> Prephenate. Reaction R01715 (tyrA), as in step 1 of module M00024.
Step 2: Prephenate <=> 3-(4-Hydroxyphenyl)pyruvate. Prephenate + NAD+ <=> 3-(4-Hydroxyphenyl)pyruvate + CO2 + NADH + H+ (R01728, EC 1.3.1.12). Catalysed by chorismate mutase / prephenate dehydrogenase: tyrA.
Step 3: 3-(4-Hydroxyphenyl)pyruvate <=> L-Tyrosine. L-Tyrosine + 2-Oxoglutarate <=> 3-(4-Hydroxyphenyl)pyruvate + L-Glutamate (R00734, EC 2.6.1.1, 2.6.1.9). Catalysed by aspartate aminotransferase: aspC; histidinol-phosphate aminotransferase: hisC.

Further reactions
  L-Arogenate => L-Phenylalanine. L-Arogenate <=> L-Phenylalanine + H2O + CO2 (R00691, EC 4.2.1.51). Catalysed by prephenate dehydratase: STK_02940.
  Indoleglycerol phosphate <=> Indole. Indoleglycerol phosphate <=> Indole + D-Glyceraldehyde 3-phosphate (R02340, EC 4.2.1.20). Catalysed by tryptophan synthase alpha chain: trpA; tryptophan synthase beta chain: trpB.
  Indole => L-Tryptophan. L-Serine + Indole <=> L-Tryptophan + H2O (R00674, EC 4.2.1.20). Catalysed by tryptophan synthase alpha chain: trpA; tryptophan synthase beta chain: trpB.

Modules complete in this genome
  Shikimate pathway, phosphoenolpyruvate + erythrose-4P => chorismate (M00022)
  Tryptophan biosynthesis, chorismate => tryptophan (M00023)
